One subsystem of Path2Models BMID000000140961, a genome-scale metabolic model of Burkholderia multivorans (strain ATCC 17616 / 249): 18 reactions and 15 genes.
The model assigns no subsystems; reactions are grouped by the KEGG pathway of their KEGG reaction, so a group may be only a fragment of its pathway. Arrows are two-way because the pipeline did not curate directions.

- H2O + pyridoxamine 5'-phosphate(1-) + dioxygen <-> NH4(+) + pyridoxal 5'-phosphate + hydrogen peroxide in the intracellular. Pyridoxamine-5'-phosphate:oxygen oxidoreductase (deaminating) (EC 1.4.3.5), encoded by Bmul_0728 or MetaCyc_GIYO_2530_MONOMER.
- H2O + dioxygen + pyridoxaminium(1+) <-> NH4(+) + hydrogen peroxide + pyridoxal in the intracellular. Pyridoxamine:oxygen oxidoreductase (deaminating) (EC 1.4.3.5), encoded by Bmul_0728.
- H(+) + pyridoxal 5'-phosphate + ADP <-> ATP + pyridoxal in the intracellular. ATP:pyridoxal 5'-phosphotransferase (EC 2.7.1.35), encoded by Bmul_2138 or MetaCyc_GIYO_1107_MONOMER.
- dioxygen + pyridoxine <-> hydrogen peroxide + pyridoxal in the intracellular. Pyridoxine:oxygen oxidoreductase (deaminating) (EC 1.1.3.12, 1.4.3.5), encoded by Bmul_0728.
- H(+) + pyridoxal + NADPH <-> pyridoxine + NADP(+) in the intracellular. Pyridoxine:NADP+ 4-oxidoreductase (EC 1.1.1.65), encoded by Bmul_0728 or MetaCyc_GIYO_4460_MONOMER.
- H(+) + pyridoxine 5'-phosphate(2-) + ADP <-> ATP + pyridoxine in the intracellular. ATP:pyridoxine 5'-phosphotransferase (EC 2.7.1.-, 2.7.1.35), encoded by Bmul_2138.
- H2O + pyridoxine 5'-phosphate(2-) <-> pyridoxine + phosphate in the intracellular. pyridoxine-5'-phosphate phosphohydrolase (EC 3.1.3.74), encoded by Bmul_2138.
- pyridoxal + phosphate <-> pyridoxal 5'-phosphate + H2O in the intracellular. pyridoxal-5'-phosphate phosphohydrolase (EC 3.1.3.74), encoded by Bmul_2138.
- dioxygen + pyridoxine 5'-phosphate(2-) <-> pyridoxal 5'-phosphate + hydrogen peroxide in the intracellular. Pyridoxine 5-phosphate:oxygen oxidoreductase (EC 1.4.3.5), encoded by Bmul_0728 or MetaCyc_GIYO_2530_MONOMER.
- H(+) + pyridoxamine 5'-phosphate(1-) + ADP <-> ATP + pyridoxaminium(1+) in the intracellular. ATP:pyridoxal 5'-phosphotransferase (EC 2.7.1.35), encoded by Bmul_2138 or MetaCyc_GIYO_1107_MONOMER.
- H2O + pyridoxamine 5'-phosphate(1-) <-> pyridoxaminium(1+) + phosphate in the intracellular. pyridoxamine-5'-phosphate phosphohydrolase (EC 3.1.3.74), encoded by Bmul_2138.
- H(+) + 2 H2O + pyridoxine 5'-phosphate(2-) + phosphate <-> 3-ammonio-2-oxopropyl phosphate(1-) + 1-deoxy-D-xylulose 5-phosphate(2-) in the intracellular. pyridoxine 5'-phosphate synthase (EC 2.6.99.2), encoded by Bmul_2167 or MetaCyc_GIYO_1074_MONOMER.
- 2 H(+) + (2S)-2-amino-3-oxo-4-(phosphonatooxy)butanoate <-> 3-ammonio-2-oxopropyl phosphate(1-) + CO(2) in the intracellular. R07406 (EC 1.1.1.262), no gene assigned.
- H2O + 4-(phosphonooxy)-L-threonine <-> 4-hydroxy-L-threonine + phosphate in the intracellular. O-Phospho-4-hydroxy-L-threonine phospho-lyase (adding water) (EC 4.2.3.1), encoded by Bmul_1420.
- 2 H(+) + NADH(2-) + (2S)-2-amino-3-oxo-4-(phosphonatooxy)butanoate <-> 4-(phosphonooxy)-L-threonine + NAD(+) in the intracellular. NAD-dependent threonine 4-phosphate dehydrogenase (EC 1.1.1.262), encoded by Bmul_0590 or Bmul_6107 or MetaCyc_GIYO_2669_MONOMER or MetaCyc_GIYO_5420_MONOMER.
- H(+) + NADH(2-) + (R)-3-hydroxy-2-oxo-4-(phosphonatoooxy)butanoate <-> 4-O-phosphonato-D-erythronate(3-) + NAD(+) in the intracellular. 4-phospho-D-erythronate:NAD+ 2-oxidoreductase (EC 1.1.1.290), no gene assigned.
- H2O + D-erythrose 4-phosphate(2-) + NAD(+) <-> 2 H(+) + NADH(2-) + 4-O-phosphonato-D-erythronate(3-) in the intracellular. D-erythrose 4-phosphate:NAD+ oxidoreductase (EC 1.2.1.72), encoded by MetaCyc_GIYO_490_MONOMER.
- 2-oxoglutarate + 4-(phosphonooxy)-L-threonine <-> (R)-3-hydroxy-2-oxo-4-(phosphonatoooxy)butanoate + L-glutamate in the intracellular. O-Phospho-4-hydroxy-L-threonine:2-oxoglutarate aminotransferase (EC 2.6.1.52), encoded by Bmul_2262 or MetaCyc_GIYO_977_MONOMER.

Genes: Bmul_0728, MetaCyc_GIYO_2530_MONOMER, Bmul_2138, MetaCyc_GIYO_1107_MONOMER, Bmul_1420, Bmul_0590, Bmul_6107, MetaCyc_GIYO_2669_MONOMER, MetaCyc_GIYO_5420_MONOMER, Bmul_2262, MetaCyc_GIYO_977_MONOMER, Bmul_2167, MetaCyc_GIYO_1074_MONOMER, MetaCyc_GIYO_4460_MONOMER, MetaCyc_GIYO_490_MONOMER

Subsystem: Vitamin B6 metabolism